Cellular respiration > tricarboxylic acid cycle > succinyl-CoA ligase heterodimer > subunit beta
Sequoiadendron giganteum, MapMan bin assignment (PLAZA 5.0)

Identifier: 2.3.5.2
Parent bin: Cellular respiration > tricarboxylic acid cycle > succinyl-CoA ligase heterodimer

Genes assigned to this bin (1):
- SEGI_32315
